# Traes_7DS_433704E8E1 targets (part 11 of 13)

Organism: Triticum aestivum
Source: PlantRegMap

Genes with the motif in their promoter, continued:
Traes_5DL_9BAAB05A6, Traes_5DL_9BB922187, Traes_5DL_9BF4A2140, Traes_5DL_9BFC56771, Traes_5DL_9CC4EC839, Traes_5DL_9CDB3E927, Traes_5DL_9D3342D5B, Traes_5DL_9D4164773, Traes_5DL_9DC4F750A, Traes_5DL_9E1A2158A, Traes_5DL_9ED6A8DF6, Traes_5DL_9FC8D3ECC, Traes_5DL_9FDCF5E9C, Traes_5DL_9FFE6EE521, Traes_5DL_A0AEC0694, Traes_5DL_A0FB7E986, Traes_5DL_A12BC4EDE, Traes_5DL_A163E89E9, Traes_5DL_A18229396, Traes_5DL_A294CD9A5, Traes_5DL_A2B66CF15, Traes_5DL_A4599E8A7, Traes_5DL_A504D862A, Traes_5DL_A603924D5, Traes_5DL_A67608151,
Traes_5DL_A6B74DFE0, Traes_5DL_A6F262275, Traes_5DL_A74ADE428, Traes_5DL_A75494E29, Traes_5DL_A7B727074, Traes_5DL_A939132ED, Traes_5DL_A93C644F4, Traes_5DL_A95A73FFE, Traes_5DL_A98953CFA, Traes_5DL_A9969D596, Traes_5DL_A9EF7BDF8, Traes_5DL_A9F1C97E3, Traes_5DL_AB1A474E7, Traes_5DL_AB1CA60FD, Traes_5DL_AC607C4E9, Traes_5DL_AC7C885A0, Traes_5DL_ACC3B2647, Traes_5DL_ACCD93448, Traes_5DL_ACDE7FA74, Traes_5DL_ACF5B668F, Traes_5DL_AD4A6B33E, Traes_5DL_AD7E6D267, Traes_5DL_AD8FDEC69, Traes_5DL_AE17C598A, Traes_5DL_AE622EE4F,
Traes_5DL_AF19326DE, Traes_5DL_AF6DDC857, Traes_5DL_AFE0A4571, Traes_5DL_AFFA8E9F3, Traes_5DL_B05388270, Traes_5DL_B067AE77E, Traes_5DL_B14EBEE37, Traes_5DL_B17F8CC53, Traes_5DL_B1E2378F2, Traes_5DL_B23DF2D78, Traes_5DL_B26C238DC, Traes_5DL_B27B448B3, Traes_5DL_B29C9023B, Traes_5DL_B379A9FEF, Traes_5DL_B3CD02D96, Traes_5DL_B41DA6307, Traes_5DL_B4D40815B, Traes_5DL_B4E921F2C, Traes_5DL_B511EE5E8, Traes_5DL_B5689CC0A, Traes_5DL_B609E8891, Traes_5DL_B623328B1, Traes_5DL_B62591910, Traes_5DL_B66154575, Traes_5DL_B772C2382,
Traes_5DL_B86FBE9D0, Traes_5DL_B97546DA11, Traes_5DL_BA3003BC6, Traes_5DL_BA6A0FC20, Traes_5DL_BA9E03030, Traes_5DL_BB36B8DC3, Traes_5DL_BB590CBA5, Traes_5DL_BB69EAD36, Traes_5DL_BBD507BB8, Traes_5DL_BBE1FF420, Traes_5DL_BC24DCBD1, Traes_5DL_BCEFD69DA, Traes_5DL_BD4307B6F, Traes_5DL_BD7FE7805, Traes_5DL_BDE25A669, Traes_5DL_BE801C3B3, Traes_5DL_BF4213CF4, Traes_5DL_BFB1E5328, Traes_5DL_BFBF8064F, Traes_5DL_BFF6ED3B7, Traes_5DL_C055EE24F, Traes_5DL_C09248267, Traes_5DL_C12A18354, Traes_5DL_C1BAD23DD, Traes_5DL_C1D34947C,
Traes_5DL_C201E3A0E1, Traes_5DL_C38F64662, Traes_5DL_C3AE031ED, Traes_5DL_C3B688FE2, Traes_5DL_C3D5A5807, Traes_5DL_C47F92764, Traes_5DL_C51700922, Traes_5DL_C53F6D298, Traes_5DL_C56331005, Traes_5DL_C5780ABE7, Traes_5DL_C5DE06B0E, Traes_5DL_C617B7ACB, Traes_5DL_C617B7ACB1, Traes_5DL_C70900421, Traes_5DL_C736DAF90, Traes_5DL_C7F1BB6A0, Traes_5DL_C81F2CFD8, Traes_5DL_C83823AE6, Traes_5DL_C91A4AB78, Traes_5DL_C92E862A2, Traes_5DL_C93641E43, Traes_5DL_C9A5F0437, Traes_5DL_CA4BE5971, Traes_5DL_CA4DCFC09, Traes_5DL_CA6205A6B,
Traes_5DL_CA6B59C5C, Traes_5DL_CAA2E6646, Traes_5DL_CAF863FF3, Traes_5DL_CB25B2F1A, Traes_5DL_CB39AD4BA, Traes_5DL_CBACC821F, Traes_5DL_CCFE9C1D9, Traes_5DL_CD17C5278, Traes_5DL_CDF98F11F, Traes_5DL_CDF98F11F1, Traes_5DL_CDF98F11F2, Traes_5DL_CE1B117E5, Traes_5DL_CE3474FC7, Traes_5DL_CE35746F9, Traes_5DL_CE48C5E39, Traes_5DL_CE81982AA, Traes_5DL_CEBA87E3F, Traes_5DL_CF14C84B5, Traes_5DL_CF2339BD4, Traes_5DL_CF299BAA0, Traes_5DL_CF65EC5FA, Traes_5DL_CFB2F7893, Traes_5DL_D04AACA50, Traes_5DL_D0C0AB67C, Traes_5DL_D0E006EBD,
Traes_5DL_D1308CFAD, Traes_5DL_D14ED05B6, Traes_5DL_D28FDA903, Traes_5DL_D314E9749, Traes_5DL_D33B187A6, Traes_5DL_D417BD0E2, Traes_5DL_D418E8B7D, Traes_5DL_D52F0D563, Traes_5DL_D55A92426, Traes_5DL_D576C01A1, Traes_5DL_D62C30008, Traes_5DL_D794C8995, Traes_5DL_D7E01DE5D, Traes_5DL_D801CE58D, Traes_5DL_D83789EFA, Traes_5DL_D859AA635, Traes_5DL_D897DFC04, Traes_5DL_D974E5AD1, Traes_5DL_D9BC56521, Traes_5DL_D9C09E026, Traes_5DL_DAA202B82, Traes_5DL_DB3E0F735, Traes_5DL_DB5743487, Traes_5DL_DB575B1BC, Traes_5DL_DBCE03B4F,
Traes_5DL_DCA3277AC, Traes_5DL_DCD57A320, Traes_5DL_DD434B1AD, Traes_5DL_DD542B202, Traes_5DL_DD86DDE40, Traes_5DL_DD8A0F6BE, Traes_5DL_DD9491112, Traes_5DL_DDFA4F1BF, Traes_5DL_DE5F260E1, Traes_5DL_DE7C465BF, Traes_5DL_DF52B7CB3, Traes_5DL_DF61ED9DA, Traes_5DL_DFE049526, Traes_5DL_E0456129E, Traes_5DL_E0852E7B5, Traes_5DL_E09100E9D, Traes_5DL_E10114A3A, Traes_5DL_E18B82DC0, Traes_5DL_E3338CFE1, Traes_5DL_E384942A61, Traes_5DL_E403FD8FC, Traes_5DL_E4107D149, Traes_5DL_E4168273F, Traes_5DL_E46C0C9B8, Traes_5DL_E47CADCE3,
Traes_5DL_E4874FCBE, Traes_5DL_E4CC7D23D, Traes_5DL_E4F9A14FE, Traes_5DL_E524657DB, Traes_5DL_E5F053281, Traes_5DL_E6020ED31, Traes_5DL_E647A1F14, Traes_5DL_E65A9FF9B, Traes_5DL_E6AA2222C, Traes_5DL_E743F60DF, Traes_5DL_E80D1CECC, Traes_5DL_E84F45C38, Traes_5DL_E85FB920C, Traes_5DL_E86849FC3, Traes_5DL_E8E1E454C, Traes_5DL_E9980DDF6, Traes_5DL_EA6496CE9, Traes_5DL_EAC9AB075, Traes_5DL_EADC17A7D, Traes_5DL_EB0DFC42B, Traes_5DL_EBFE100B2, Traes_5DL_EC0A8E029, Traes_5DL_ECC866A4B, Traes_5DL_ECC866A4B1, Traes_5DL_ED19AA81E,
Traes_5DL_ED6DA899B1, Traes_5DL_ED6DC4804, Traes_5DL_ED906617B, Traes_5DL_EE1D34501, Traes_5DL_EE6797852, Traes_5DL_EF2103490, Traes_5DL_EF8A013FC, Traes_5DL_EFA1D5718, Traes_5DL_EFA9C412B, Traes_5DL_F13C5B5C6, Traes_5DL_F1679611A, Traes_5DL_F19368496, Traes_5DL_F2955A6D3, Traes_5DL_F358F3654, Traes_5DL_F5459AE28, Traes_5DL_F586C8ABD, Traes_5DL_F5BBB3008, Traes_5DL_F5C6089BD, Traes_5DL_F5E721342, Traes_5DL_F67EE2F00, Traes_5DL_F6A03D74E, Traes_5DL_F6CDA1585, Traes_5DL_F6D37B14B, Traes_5DL_F74C70741, Traes_5DL_F7C61A149,
Traes_5DL_F86B69718, Traes_5DL_F86CFD34B, Traes_5DL_F89F21E65, Traes_5DL_F8A60AE39, Traes_5DL_F905B37B7, Traes_5DL_F927CA557, Traes_5DL_F9CAE8155, Traes_5DL_F9E3737FC1, Traes_5DL_FA0200E13, Traes_5DL_FA626A188, Traes_5DL_FAD14F008, Traes_5DL_FAD78C2CA, Traes_5DL_FADF5D953, Traes_5DL_FB19DD1BE, Traes_5DL_FB7CD2C4E, Traes_5DL_FBE102FD9, Traes_5DL_FC7D15A05, Traes_5DL_FD04EBB2F, Traes_5DL_FDEC8A00B1, Traes_5DL_FE4A937AD, Traes_5DL_FF4344440, Traes_5DL_FF663029A, Traes_5DL_FF744281F, Traes_5DS_0188CB5B2, Traes_5DS_01F3F4F4C,
Traes_5DS_026836070, Traes_5DS_0357783F4, Traes_5DS_0575BE978, Traes_5DS_057D02574, Traes_5DS_06C36AE45, Traes_5DS_06D6F4DAA, Traes_5DS_094A03C13, Traes_5DS_0FDC4C1CE, Traes_5DS_1179BC0C3, Traes_5DS_12012F348, Traes_5DS_1343D5F09, Traes_5DS_13C2391DC, Traes_5DS_16243E52C, Traes_5DS_16F2A41E2, Traes_5DS_19425E3EE, Traes_5DS_19FC85E95, Traes_5DS_1BC343313, Traes_5DS_1BE0927E1, Traes_5DS_1D1435D04, Traes_5DS_1DD805DCE, Traes_5DS_1FCF024CE, Traes_5DS_208E36880, Traes_5DS_24AE362C4, Traes_5DS_271D0218F, Traes_5DS_2730135CD,
Traes_5DS_2A4B9DE9C, Traes_5DS_2A98AF2A1, Traes_5DS_2B00024EF, Traes_5DS_2B0D2D352, Traes_5DS_2D5BBEAAE, Traes_5DS_2D675A073, Traes_5DS_2D7CED319, Traes_5DS_2D7CED3191, Traes_5DS_2E06A1F03, Traes_5DS_2E5166271, Traes_5DS_2F6D9BD24, Traes_5DS_3276C3054, Traes_5DS_32A6162BC, Traes_5DS_3470B5005, Traes_5DS_34DEF89DE, Traes_5DS_364FCE371, Traes_5DS_37297972C, Traes_5DS_38AA17369, Traes_5DS_392CA35C8, Traes_5DS_3A7496DFA, Traes_5DS_3CDA32B3D, Traes_5DS_3D0E0BC00, Traes_5DS_3EE830A43, Traes_5DS_3FCCEBCEB, Traes_5DS_40999A993,
Traes_5DS_40E5E894D, Traes_5DS_415E59D0D, Traes_5DS_44F9293BB, Traes_5DS_456FBD39C, Traes_5DS_45B42608B, Traes_5DS_464E38624, Traes_5DS_475C5EE7F, Traes_5DS_48052B9FC, Traes_5DS_4A0738B07, Traes_5DS_4A3E02637, Traes_5DS_4B4856C4B, Traes_5DS_4BAAAC0CD, Traes_5DS_4EBE5360A, Traes_5DS_4EF52E6D5, Traes_5DS_4F348B3E1, Traes_5DS_4F402D74F, Traes_5DS_50513AB5E, Traes_5DS_513F2CF69, Traes_5DS_54CB02A79, Traes_5DS_5A80EF96E, Traes_5DS_5AB796828, Traes_5DS_5B1AB0AD3, Traes_5DS_5F819007F, Traes_5DS_61EE28B2A, Traes_5DS_62F44BE2B,
Traes_5DS_63FCA0558, Traes_5DS_657434AC4, Traes_5DS_6696F604C, Traes_5DS_677A97159, Traes_5DS_67EAF18A6, Traes_5DS_6865B96FE, Traes_5DS_68BC2269E, Traes_5DS_69F67D2ED, Traes_5DS_6CD14BA43, Traes_5DS_6D0BF7C7D, Traes_5DS_6E33F5034, Traes_5DS_70A94705D, Traes_5DS_7203420AE, Traes_5DS_732F1291A, Traes_5DS_744DF4EE7, Traes_5DS_76E6AF4FE, Traes_5DS_775F770D9, Traes_5DS_78AA199E0, Traes_5DS_78D193207, Traes_5DS_7C3E8B2F2, Traes_5DS_7DA5AAFD8, Traes_5DS_7DCD92D81, Traes_5DS_81917280C, Traes_5DS_81FE061891, Traes_5DS_82EE2BEBC,
Traes_5DS_8390F804C, Traes_5DS_846C78092, Traes_5DS_8471D9E4E, Traes_5DS_8654EED1E, Traes_5DS_866BAC69D, Traes_5DS_87E866FF9, Traes_5DS_8AC1A8858, Traes_5DS_8B5C7905E, Traes_5DS_8C4EC71C0, Traes_5DS_8C81EDC02, Traes_5DS_8E2AF4F8B, Traes_5DS_8EDE92A3C, Traes_5DS_900AE89AC, Traes_5DS_900E5D9C6, Traes_5DS_90CB888B8, Traes_5DS_90FB4288A, Traes_5DS_918947860, Traes_5DS_922F3F6EA, Traes_5DS_9291E3AD5, Traes_5DS_94406E43B, Traes_5DS_9537FD839, Traes_5DS_97BE97AB3, Traes_5DS_9A3B2CD4E, Traes_5DS_9A9245845, Traes_5DS_9C1203CB0,
Traes_5DS_9C3322C85, Traes_5DS_9EE299B15, Traes_5DS_9F4A5AE9F, Traes_5DS_9FD492B47, Traes_5DS_A19E1C7D3, Traes_5DS_A3DAD76D5, Traes_5DS_A4147A90B, Traes_5DS_A4B840928, Traes_5DS_A586F7675, Traes_5DS_A68A171F8, Traes_5DS_A6AE32DCD, Traes_5DS_A6E195EB5, Traes_5DS_A762F36A3, Traes_5DS_A788AEF9D, Traes_5DS_A81FAF5FC, Traes_5DS_A9D822291, Traes_5DS_AACA2EBA3, Traes_5DS_AAFC44739, Traes_5DS_AB285A6A9, Traes_5DS_AB49D55A9, Traes_5DS_ABA1DEC47, Traes_5DS_AC5D29D23, Traes_5DS_AF9683914, Traes_5DS_B11D24B62, Traes_5DS_B1785331F,
Traes_5DS_B288EE729, Traes_5DS_B654B6AC8, Traes_5DS_B794DCAD0, Traes_5DS_B985C476E, Traes_5DS_BA7E261CF, Traes_5DS_BA8613E74, Traes_5DS_BCE8108C8, Traes_5DS_BDE53BB5F, Traes_5DS_BDF5CCD6F, Traes_5DS_BE6F6434E, Traes_5DS_BF2A02668, Traes_5DS_C0B23B9AC, Traes_5DS_C431B9881, Traes_5DS_C4C3DA99A, Traes_5DS_C84B93BE4, Traes_5DS_CA1B6C93A, Traes_5DS_CA7EFFF42, Traes_5DS_CC0F3E08B, Traes_5DS_CC88A09DA, Traes_5DS_CCC7123EC, Traes_5DS_CD7835DE8, Traes_5DS_CE25AFF05, Traes_5DS_CE6463FDF, Traes_5DS_D1FCA9D72, Traes_5DS_D27898B48,
Traes_5DS_D2913ACC8, Traes_5DS_D32C9EE2C, Traes_5DS_D6E1CC6F8, Traes_5DS_D77CB0FCF, Traes_5DS_D863512AE, Traes_5DS_D90F8549E, Traes_5DS_DA324AE92, Traes_5DS_DBB71C2DC, Traes_5DS_DC288894C, Traes_5DS_DE5BE8A7C, Traes_5DS_DEAAAEFB7, Traes_5DS_DEDFB839A, Traes_5DS_DEFCEE0BB, Traes_5DS_DFB392B4E, Traes_5DS_DFFC6BA30, Traes_5DS_E0688C1DF, Traes_5DS_E4259DEC1, Traes_5DS_E47DDEE72, Traes_5DS_E56D65703, Traes_5DS_E877CAC61, Traes_5DS_E8976E006, Traes_5DS_E926DC301, Traes_5DS_E9687C24F, Traes_5DS_E9FD09B0F, Traes_5DS_EA0298870,
Traes_5DS_EA54F7927, Traes_5DS_EAB7B205B, Traes_5DS_EB024BFD8, Traes_5DS_EC1DE283F, Traes_5DS_EC1E11284, Traes_5DS_EC5F01790, Traes_5DS_EDA1C856E, Traes_5DS_F020FB507, Traes_5DS_F0F27610C, Traes_5DS_F19FD75E5, Traes_5DS_F2AF78517, Traes_5DS_F356F8395, Traes_5DS_F52BF30AA, Traes_5DS_F59D340A9, Traes_5DS_F7BDEFF2D, Traes_5DS_F8172A424, Traes_5DS_F866D97C8, Traes_5DS_F8D323D4D, Traes_5DS_F94399FC2, Traes_5DS_F9955D14A, Traes_5DS_FDD00EE4A, Traes_5DS_FE93601B5, Traes_6AL_0134F8BA8, Traes_6AL_01FB8865C, Traes_6AL_032B203F2,
Traes_6AL_033D6C680, Traes_6AL_0471E355C, Traes_6AL_04E62B183, Traes_6AL_068EBF680, Traes_6AL_071205431, Traes_6AL_077524EE1, Traes_6AL_094ED264A, Traes_6AL_0984C983E, Traes_6AL_0A74A5AC2, Traes_6AL_0A83F4D11, Traes_6AL_0AFFB6EB0, Traes_6AL_0B3170437, Traes_6AL_0B45BE15F, Traes_6AL_0BCC7C4C8, Traes_6AL_0D0674B4C, Traes_6AL_132BEBAD5, Traes_6AL_13BC97E04, Traes_6AL_14C1A0B4D, Traes_6AL_153804A7F, Traes_6AL_156F4EF12, Traes_6AL_16008D7B1, Traes_6AL_169819CDF, Traes_6AL_17947392A, Traes_6AL_1798313E2, Traes_6AL_17CF7608B,
Traes_6AL_182AC0B59, Traes_6AL_182D2F90F, Traes_6AL_18DD66CE7, Traes_6AL_19F5256BF, Traes_6AL_1AB37C53C, Traes_6AL_1AF0391B3, Traes_6AL_1B43FE620, Traes_6AL_1B67CE462, Traes_6AL_1C01A8B0A, Traes_6AL_1C2856D4F, Traes_6AL_1C290263C, Traes_6AL_1DAE9DA7D, Traes_6AL_1DC152BCD, Traes_6AL_1F7DAC5FA, Traes_6AL_1F82AA714, Traes_6AL_1FA678952, Traes_6AL_215C7B97E1, Traes_6AL_22C47FA58, Traes_6AL_2322F24EC, Traes_6AL_23B52547C, Traes_6AL_23DD0D962, Traes_6AL_25B372525, Traes_6AL_25B3725251, Traes_6AL_25E0D628A, Traes_6AL_26144F78E,
Traes_6AL_279FFF8B0, Traes_6AL_288540CF3, Traes_6AL_29B0A4DF2, Traes_6AL_29B8397E8, Traes_6AL_29F04F917, Traes_6AL_2A11939F7, Traes_6AL_2A1DD517B, Traes_6AL_2A24034C2, Traes_6AL_2AAF04B6E, Traes_6AL_2B4A305CD, Traes_6AL_2C03082B3, Traes_6AL_2C6471F13, Traes_6AL_2CA7515B31, Traes_6AL_2DA33314A, Traes_6AL_2DEF18FEB, Traes_6AL_2E1CB2A66, Traes_6AL_2E2598E4F, Traes_6AL_2E48B0CC4, Traes_6AL_2EB655124, Traes_6AL_30CA74772, Traes_6AL_31A70E50A, Traes_6AL_31CD627F7, Traes_6AL_3256D82F6, Traes_6AL_328012CF3, Traes_6AL_32972632A,
Traes_6AL_34DB986AA, Traes_6AL_354820208, Traes_6AL_3584D7C8A, Traes_6AL_362F82EAD, Traes_6AL_38D4CA514, Traes_6AL_3964EC50D, Traes_6AL_39CF1CF23, Traes_6AL_39F2C9D20, Traes_6AL_3A8E5DF49, Traes_6AL_3AA267C9E, Traes_6AL_3C54FC349, Traes_6AL_3D09B4D0F, Traes_6AL_3D8BB5A5E, Traes_6AL_3E6A41F8F, Traes_6AL_3EC6089A6, Traes_6AL_3F23E9816, Traes_6AL_3F519086B, Traes_6AL_41117B11A, Traes_6AL_41C57BD86, Traes_6AL_429F63CD2, Traes_6AL_45AADCA03, Traes_6AL_4666D9237, Traes_6AL_487ACBF08, Traes_6AL_494EC8F6D, Traes_6AL_4993AAEA7,
Traes_6AL_4A12E07B7, Traes_6AL_4ACB2738B, Traes_6AL_504995FB7, Traes_6AL_50F1E1AF4, Traes_6AL_50FAFCED3, Traes_6AL_515A1E7B3, Traes_6AL_535D22F5B, Traes_6AL_548582D19, Traes_6AL_548F0A3FB, Traes_6AL_54C680E88, Traes_6AL_54F860B27, Traes_6AL_5537AC81D, Traes_6AL_55DCB41C2, Traes_6AL_55F19F0C7, Traes_6AL_5621E20EA, Traes_6AL_56964CC95, Traes_6AL_57F4E85DA, Traes_6AL_586C08BEF, Traes_6AL_592B4210A, Traes_6AL_59DB0218A, Traes_6AL_5A0F75C79, Traes_6AL_5A3E5FBBD, Traes_6AL_5AD70C222, Traes_6AL_5B119273B, Traes_6AL_5B119273B1,
Traes_6AL_5B4E3D226, Traes_6AL_5B8A6733E, Traes_6AL_5B989CDAE, Traes_6AL_5C82096FE, Traes_6AL_5E2427983, Traes_6AL_5E6540D57, Traes_6AL_5F5F8CE26, Traes_6AL_6007C29A2, Traes_6AL_6099A61F0, Traes_6AL_61011E60D, Traes_6AL_616161AAB, Traes_6AL_61DEC025F, Traes_6AL_62A161E0F, Traes_6AL_6327E9C31, Traes_6AL_632F1D9CD, Traes_6AL_66FEF95B9, Traes_6AL_677FC7EEE, Traes_6AL_6871CC97E, Traes_6AL_697008F53, Traes_6AL_69AEDA2BE, Traes_6AL_6C04F90EB, Traes_6AL_6C26DE79E, Traes_6AL_6CCEADD76, Traes_6AL_6D828D191, Traes_6AL_6DB42F289,
Traes_6AL_6E02381E9, Traes_6AL_6E13BE581, Traes_6AL_6E6C380B9, Traes_6AL_6E7FFF693, Traes_6AL_6E8059B81, Traes_6AL_6E9EB1143, Traes_6AL_6EA52C7E6, Traes_6AL_6EB10C68E, Traes_6AL_6FC0227CA, Traes_6AL_7129D6A64, Traes_6AL_7139677C8, Traes_6AL_72131B201, Traes_6AL_721FA45E3, Traes_6AL_722BBACA3, Traes_6AL_7251A188A, Traes_6AL_729EC2A7F, Traes_6AL_73DF873F8, Traes_6AL_7401AA796, Traes_6AL_761E06A62, Traes_6AL_763EE2AED, Traes_6AL_779D5240A, Traes_6AL_7811FFF66, Traes_6AL_79A8397C3, Traes_6AL_7B4E7C8D9, Traes_6AL_7D4E8D754,
Traes_6AL_7D53B4542, Traes_6AL_7DD1D409A, Traes_6AL_7DF57A1F6, Traes_6AL_7E8A1BFBE, Traes_6AL_7EA1058D8, Traes_6AL_7F48E26F0, Traes_6AL_80147B357, Traes_6AL_80BEFCDCE, Traes_6AL_829005252, Traes_6AL_835866EA9, Traes_6AL_857D5AAEB, Traes_6AL_8612368D3, Traes_6AL_86A6201E2, Traes_6AL_885470F9B, Traes_6AL_8880879A2, Traes_6AL_8894386AA, Traes_6AL_895062375, Traes_6AL_8A8F5496F, Traes_6AL_8ADA81D70, Traes_6AL_8AE9C3937, Traes_6AL_8C94AE87C, Traes_6AL_8DA9E7306, Traes_6AL_8DF6A3F37, Traes_6AL_8F46B1E7C, Traes_6AL_8FC06D15D,
Traes_6AL_9048CDB12, Traes_6AL_9076F97A1, Traes_6AL_90BF08423, Traes_6AL_913A14974, Traes_6AL_91A76CBCC, Traes_6AL_920563984, Traes_6AL_9354B9BF5, Traes_6AL_9354B9BF51, Traes_6AL_93B2544BF, Traes_6AL_93E30EF31, Traes_6AL_93EDE3711, Traes_6AL_94CA6F0D8, Traes_6AL_952D863AD, Traes_6AL_953F0F3DD, Traes_6AL_9540BE70A, Traes_6AL_96665E11C, Traes_6AL_96EEAA1AD, Traes_6AL_97FD8CDCC, Traes_6AL_988B943A0, Traes_6AL_9A0ED2378, Traes_6AL_9A9C9D232, Traes_6AL_9B7298275, Traes_6AL_9D8BA2351, Traes_6AL_9DC727B0F, Traes_6AL_9EC867CD4,
Traes_6AL_9F1580D39, Traes_6AL_9F15BF56B, Traes_6AL_9F4E74000, Traes_6AL_9FD263FF1, Traes_6AL_A075C1131, Traes_6AL_A0A31AA9F, Traes_6AL_A0B16E099, Traes_6AL_A0B16E0991, Traes_6AL_A24712FA1, Traes_6AL_A32A4D339, Traes_6AL_A5C74F8BD, Traes_6AL_A5FB7CFA5, Traes_6AL_A70F233D4, Traes_6AL_A89445431, Traes_6AL_A89A7E7D1, Traes_6AL_A9CF22002, Traes_6AL_AA1F91A44, Traes_6AL_AA4DC0068, Traes_6AL_AC1DA0AE6, Traes_6AL_AC4D1A67F, Traes_6AL_ACAF63E5F, Traes_6AL_AD42E43FB, Traes_6AL_AD60C144A, Traes_6AL_AD9156F16, Traes_6AL_ADC78CBC4,
Traes_6AL_AE7423361, Traes_6AL_B013D8936, Traes_6AL_B0CA6D135, Traes_6AL_B2890DCCD, Traes_6AL_B2A99E08B, Traes_6AL_B3B179235, Traes_6AL_B41CF868C, Traes_6AL_B41FCBCBB, Traes_6AL_B5378EFF4, Traes_6AL_B5FCB7272, Traes_6AL_B5FCB72721, Traes_6AL_B9AF975BA, Traes_6AL_B9AF975BA1, Traes_6AL_BA0836E9E, Traes_6AL_BA0DA1939, Traes_6AL_BACF84672, Traes_6AL_BB7C252FB, Traes_6AL_BB7C252FB1, Traes_6AL_BD395873C, Traes_6AL_BD905EEB5, Traes_6AL_BF8A29206, Traes_6AL_BFEEFB9EF, Traes_6AL_BFF9BD51D, Traes_6AL_C1381DF3E, Traes_6AL_C1941877C,
Traes_6AL_C23861D1C, Traes_6AL_C41FC1A58, Traes_6AL_C4F195A0A, Traes_6AL_C55C50AA6, Traes_6AL_C588192F5, Traes_6AL_C613D0D04, Traes_6AL_C67CDC0B6, Traes_6AL_C68108BE9, Traes_6AL_C69C4B612, Traes_6AL_C977B637C, Traes_6AL_CD50194CC, Traes_6AL_CE42FE85B, Traes_6AL_CECA03D93, Traes_6AL_D0A0EA437, Traes_6AL_D0C41942F, Traes_6AL_D10E3946B, Traes_6AL_D11B1B132, Traes_6AL_D16774F7A, Traes_6AL_D3D7214F1, Traes_6AL_D50E09BFC, Traes_6AL_D5E318D47, Traes_6AL_D6045E37C, Traes_6AL_D6553A9CA, Traes_6AL_D75133DA0, Traes_6AL_D76E4743E,
Traes_6AL_D85109FAA, Traes_6AL_D8A91F983, Traes_6AL_D9EA9DEC9, Traes_6AL_DA27ABCA61, Traes_6AL_DA6517585, Traes_6AL_DAE0E6A54, Traes_6AL_DAE7F7228, Traes_6AL_DB4CA1125, Traes_6AL_DB580C326, Traes_6AL_DCA52F772, Traes_6AL_DD81E0037, Traes_6AL_DDD0E45BA, Traes_6AL_DFEC1189D, Traes_6AL_DFEC1189D1, Traes_6AL_E04FE9698, Traes_6AL_E0739EEDE, Traes_6AL_E07B40D77, Traes_6AL_E1137B391, Traes_6AL_E28C6D70E1, Traes_6AL_E2CC7BB46, Traes_6AL_E2EBCA858, Traes_6AL_E321E35A0, Traes_6AL_E35C8085A, Traes_6AL_E35C8085A1, Traes_6AL_E3872D907,
Traes_6AL_E3BE3DE2B, Traes_6AL_E5307197A, Traes_6AL_E54708BB8, Traes_6AL_E6FB667C1, Traes_6AL_E6FB667C11, Traes_6AL_E6FB667C12, Traes_6AL_E8222E452, Traes_6AL_E8CBF8FDB, Traes_6AL_E8CD2C02B, Traes_6AL_E8F6812B1, Traes_6AL_E967F4C5D, Traes_6AL_E9693C7F1, Traes_6AL_E9A292FCD, Traes_6AL_ECEBD0B92, Traes_6AL_ED19B39CA, Traes_6AL_EDE705DBA, Traes_6AL_EE67ADCBF, Traes_6AL_EEA5F4238, Traes_6AL_EF2EE0BB4, Traes_6AL_F08685AC5, Traes_6AL_F0CA40293, Traes_6AL_F0CE639CF, Traes_6AL_F1B828A1F, Traes_6AL_F31B1ED71, Traes_6AL_F3638D620,
Traes_6AL_F3BA0E1D6, Traes_6AL_F41368542, Traes_6AL_F41C5CE24, Traes_6AL_F41C5CE241, Traes_6AL_F48294CD1, Traes_6AL_F5B8C510F, Traes_6AL_F7F6780F5, Traes_6AL_F800B7C0F, Traes_6AL_F80E569D0, Traes_6AL_F88D04A4D, Traes_6AL_FA5BEA383, Traes_6AL_FBE0A3EDE, Traes_6AL_FD6EC5EA9, Traes_6AL_FE1447C07, Traes_6AL_FFB09C712, Traes_6AL_FFDB0BBA3, Traes_6AS_0520AAF4F, Traes_6AS_05309C728, Traes_6AS_06129A27E, Traes_6AS_067073137, Traes_6AS_06AD3375F, Traes_6AS_0732EF72F, Traes_6AS_073DEE100, Traes_6AS_07A9CA267, Traes_6AS_07C7F2F42,
Traes_6AS_08A8E7E5C, Traes_6AS_08ADDC621, Traes_6AS_08EB1B974, Traes_6AS_0969A5878, Traes_6AS_0A204AEC9, Traes_6AS_0A93464E7, Traes_6AS_0C1D497EA, Traes_6AS_0CD8379D0, Traes_6AS_0D50E58F7, Traes_6AS_0DED4DD5A, Traes_6AS_0E1CF2A88, Traes_6AS_0E1CF2A881, Traes_6AS_0F0634F28, Traes_6AS_0F1EB20C6, Traes_6AS_0F6151540, Traes_6AS_0F84F5706, Traes_6AS_0F9042D13, Traes_6AS_118612103, Traes_6AS_12868938A, Traes_6AS_130289E27, Traes_6AS_1496A7825, Traes_6AS_157068AD9, Traes_6AS_15C1E6F18, Traes_6AS_16258575A, Traes_6AS_181B67D3F,
Traes_6AS_18398F328, Traes_6AS_190D559C8, Traes_6AS_19ABABF67, Traes_6AS_1A18EAD87, Traes_6AS_1B62A022B, Traes_6AS_1E27A889E, Traes_6AS_1E524A2D6, Traes_6AS_1EE66DC0D, Traes_6AS_1FFFE0120, Traes_6AS_22DD82F24, Traes_6AS_236AF32FD, Traes_6AS_243D71FF5, Traes_6AS_24D438142, Traes_6AS_25D5CCDF7, Traes_6AS_26E908F59, Traes_6AS_27DE86D331, Traes_6AS_27F061A1C, Traes_6AS_2941E06A0, Traes_6AS_2947CC609, Traes_6AS_29B3E9858, Traes_6AS_29D99BF7C, Traes_6AS_2A59D8EDC, Traes_6AS_2AA3C8CDE, Traes_6AS_2B6BE4B40, Traes_6AS_2B85F4104,
Traes_6AS_2BE75B8ED, Traes_6AS_2C2D20C5D, Traes_6AS_2C6AEE680, Traes_6AS_2CAE778D1, Traes_6AS_2CE740C42, Traes_6AS_2CF6F3187, Traes_6AS_2E6F75FB3, Traes_6AS_2FB24B03E, Traes_6AS_2FC18A5B9, Traes_6AS_2FEC483D4, Traes_6AS_30641198E1, Traes_6AS_3083D6F3A, Traes_6AS_30DF717ED, Traes_6AS_32287EA71, Traes_6AS_32423383C, Traes_6AS_332F30482, Traes_6AS_34B9AB1E2, Traes_6AS_359D82457, Traes_6AS_35FD7236D, Traes_6AS_3641B9C871, Traes_6AS_36EAEADDD, Traes_6AS_37008F637, Traes_6AS_3848A9A73, Traes_6AS_390A9B9F4, Traes_6AS_3919B7243,
Traes_6AS_39971C41C, Traes_6AS_39971C41C1, Traes_6AS_39A670AE6, Traes_6AS_3AFC735F7, Traes_6AS_3BB0C3778, Traes_6AS_3BCAD6634, Traes_6AS_3D002A9AF, Traes_6AS_3DD074B5D, Traes_6AS_3E4090607, Traes_6AS_3F0B62BD2, Traes_6AS_402C434EB, Traes_6AS_402CF2B3F, Traes_6AS_40CB93E9A, Traes_6AS_4106E8E28, Traes_6AS_448C7608C, Traes_6AS_472331C3D, Traes_6AS_480364CD5, Traes_6AS_48B701BB41, Traes_6AS_490BEC276, Traes_6AS_4916A6AB5, Traes_6AS_4976A9260, Traes_6AS_49C596B08, Traes_6AS_4A74E9415, Traes_6AS_4AE6E4A0D, Traes_6AS_4BC1DE504,
Traes_6AS_4BC409E71, Traes_6AS_4BFE9C402, Traes_6AS_4F0EAD407, Traes_6AS_4F10F05D2, Traes_6AS_4F2C5E752, Traes_6AS_5121BC210, Traes_6AS_522122669, Traes_6AS_5368392C71, Traes_6AS_539B381F1, Traes_6AS_551C0D112, Traes_6AS_5562B97F7, Traes_6AS_559BB058F, Traes_6AS_56036F452, Traes_6AS_57E2B2AA2, Traes_6AS_5896DC565, Traes_6AS_5A2E2A058, Traes_6AS_5A2E36D79, Traes_6AS_5A93557EF, Traes_6AS_5BDA94A31, Traes_6AS_5DD54182D, Traes_6AS_5E45481C3, Traes_6AS_5F0F9C287, Traes_6AS_5F9380E0C, Traes_6AS_603AABD47, Traes_6AS_605685708,
Traes_6AS_6090A6206, Traes_6AS_61729BC43, Traes_6AS_61778A4EB, Traes_6AS_61E9CAE10, Traes_6AS_621033E52, Traes_6AS_6319EDE3D, Traes_6AS_63E14DFFC, Traes_6AS_648C9F64F, Traes_6AS_6556FC3F3, Traes_6AS_6589C7385, Traes_6AS_6612DF8D7, Traes_6AS_663ECDFB13, Traes_6AS_66DA47CC7, Traes_6AS_674971763, Traes_6AS_68F29E12A, Traes_6AS_69A0BEB68, Traes_6AS_6C7C4893E, Traes_6AS_6DE9185A5, Traes_6AS_6EF7B8338, Traes_6AS_6F306F27E, Traes_6AS_6FE528AD1, Traes_6AS_703E0C392, Traes_6AS_710E62055, Traes_6AS_71E2F7AA0, Traes_6AS_72FE2B9F4,
Traes_6AS_7468DD2B7, Traes_6AS_75C642805, Traes_6AS_75C6428051, Traes_6AS_760F5B9E1, Traes_6AS_76E9EE813, Traes_6AS_776B66E46, Traes_6AS_77980EC8C, Traes_6AS_77DC1FF35, Traes_6AS_780A2A747, Traes_6AS_79F1082E8, Traes_6AS_7A6647A80, Traes_6AS_7B3C53009, Traes_6AS_7B7540F6D, Traes_6AS_7E626CE38, Traes_6AS_7F461605A, Traes_6AS_808CCDCE1, Traes_6AS_809224530, Traes_6AS_80C96A4E5, Traes_6AS_80C96A4E51, Traes_6AS_80E91260D, Traes_6AS_8119B6846, Traes_6AS_81704FC36, Traes_6AS_845A2FBF3, Traes_6AS_85133E85F, Traes_6AS_86C19384A,
Traes_6AS_87818C311, Traes_6AS_87E4E47F4, Traes_6AS_88F0CBEC0, Traes_6AS_8B3190A99, Traes_6AS_8B34E3540, Traes_6AS_8B3740C56, Traes_6AS_8C0D1110B, Traes_6AS_8D0CA00F1, Traes_6AS_8D2111A83, Traes_6AS_8DED30A62, Traes_6AS_8DF66BB71, Traes_6AS_8E2D6161E, Traes_6AS_8F6522734, Traes_6AS_8FFD6CC72, Traes_6AS_90DEDA6E3, Traes_6AS_91025C627, Traes_6AS_923779671, Traes_6AS_947012B48, Traes_6AS_9477059DE, Traes_6AS_9596E4B58, Traes_6AS_95E320D93, Traes_6AS_96144E9A3, Traes_6AS_962A69A8F, Traes_6AS_96DADEE3D, Traes_6AS_97A83A8F3,
Traes_6AS_97E9D4609, Traes_6AS_97F4D73A5, Traes_6AS_99102B19F, Traes_6AS_991B780D1, Traes_6AS_999DF6AE7, Traes_6AS_9AA76345D, Traes_6AS_9B2F0B92F, Traes_6AS_9DDF8E4CB, Traes_6AS_9E0AC7844, Traes_6AS_9E62F9CBC, Traes_6AS_9E700E538, Traes_6AS_9E9307CF8, Traes_6AS_A00425DAD, Traes_6AS_A00425DAD1, Traes_6AS_A0537B100, Traes_6AS_A06E89362, Traes_6AS_A07F8480F, Traes_6AS_A18D58F43, Traes_6AS_A1CD1A773, Traes_6AS_A2EAE01C1, Traes_6AS_A34A8593D, Traes_6AS_A44C524BC, Traes_6AS_A564D0809, Traes_6AS_A67A25200, Traes_6AS_A7E73184D,
Traes_6AS_AA31AA1CF, Traes_6AS_AA3E6A77A, Traes_6AS_AA4F26765, Traes_6AS_AC1F122D9, Traes_6AS_AC5006C21, Traes_6AS_AD173C5A3, Traes_6AS_ADA60F1EA, Traes_6AS_ADF15BE45, Traes_6AS_AE7376F74, Traes_6AS_AF6A75037, Traes_6AS_AFEEDC190, Traes_6AS_AFF47E71C, Traes_6AS_B0C8CD0E5, Traes_6AS_B0CB87BBF, Traes_6AS_B211B0425, Traes_6AS_B24138E62, Traes_6AS_B24E1F1F5, Traes_6AS_B28F01D5E, Traes_6AS_B2A574DAC, Traes_6AS_B3BE9F388, Traes_6AS_B5ED3BA5B, Traes_6AS_B728FCCE3, Traes_6AS_BAB9A28AB, Traes_6AS_BC0BD9D84, Traes_6AS_BC6C6225E,
Traes_6AS_BE4F761EB1, Traes_6AS_C06FBD883, Traes_6AS_C0CDA6A86, Traes_6AS_C41764736, Traes_6AS_C487AFCE8, Traes_6AS_C569696AC, Traes_6AS_C5C7F5158, Traes_6AS_C68A3B83A, Traes_6AS_C7E6F70BC, Traes_6AS_C80062CDC, Traes_6AS_C920F9BCE, Traes_6AS_C98E22083, Traes_6AS_CB80AF5D2, Traes_6AS_CC5E41F10, Traes_6AS_CC814F9FC, Traes_6AS_CC8B21340, Traes_6AS_CD1841D05, Traes_6AS_CE1E13DAF, Traes_6AS_CE8BAAE7A, Traes_6AS_CF374995B, Traes_6AS_CFE0C9A41, Traes_6AS_D000E8364, Traes_6AS_D0BB30B85, Traes_6AS_D0F19C2BA, Traes_6AS_D1274A812,
Traes_6AS_D2C4B6408, Traes_6AS_D32275D6C, Traes_6AS_D49C93E84, Traes_6AS_D49E14BD2, Traes_6AS_D537A116B, Traes_6AS_D5B75A7CF, Traes_6AS_D63283162, Traes_6AS_D6B667559, Traes_6AS_D6F29FCB0, Traes_6AS_D925E1A0E, Traes_6AS_D9CFC4A66, Traes_6AS_DA278B62B, Traes_6AS_DA278B62B1, Traes_6AS_DAD48FFD9, Traes_6AS_DB4DC4925, Traes_6AS_DC8630FF3, Traes_6AS_DCB0B1349, Traes_6AS_DDB21D69F, Traes_6AS_DE48A94D8, Traes_6AS_DEFD8B914, Traes_6AS_DF0C82B98, Traes_6AS_DF0C82B981, Traes_6AS_DF6C22BF3, Traes_6AS_DFA1221D5, Traes_6AS_DFB1A5965,
Traes_6AS_DFEA88D88, Traes_6AS_E011BC5BB, Traes_6AS_E02218FC7, Traes_6AS_E06AB7E22, Traes_6AS_E078DC3251, Traes_6AS_E19A617F5, Traes_6AS_E3641A97B, Traes_6AS_E400C68F4, Traes_6AS_E5606A01C, Traes_6AS_E57CB0DB9, Traes_6AS_E57CB0DB91, Traes_6AS_E600231F2, Traes_6AS_E60FDC38F1, Traes_6AS_E6DEE586C, Traes_6AS_E6F39D946, Traes_6AS_E71EAAD88, Traes_6AS_E89EE5F07, Traes_6AS_E8AEEB7F7, Traes_6AS_E96B97049, Traes_6AS_E9CF0B8E7, Traes_6AS_EA503E59F, Traes_6AS_EB590F732, Traes_6AS_EBADF37C7, Traes_6AS_EBFB2D20D, Traes_6AS_EC7AABE49
